One subsystem of Gut microbiome atlas model msp_0989, a genome-scale metabolic model of unclassified Coprococcus (metagenomic species pangenome msp_0989): 18 reactions.
The model file names no subsystems; reactions are grouped by the subsystem or pathway that their identifiers have in BiGG, VMH, KEGG or MetaCyc, so a group may be only a fragment of its pathway.

- ATP + H+ + L-Tyrosine + tRNA(Tyr) -> PPi + AMP + L-Tyrosyl-tRNA(Tyr) in the cytosol. L-Tyrosine:tRNA(Tyr) ligase (AMP-forming) (EC 6.1.1.1), no gene assigned.
- ATP + L-Alanine + H+ + tRNA(Ala) -> PPi + AMP + L-Alanyl-tRNA in the cytosol. L-Alanine:tRNA(Ala) ligase (AMP-forming) (EC 6.1.1.7), no gene assigned.
- ATP + L-Arginine + H+ + tRNA(Arg) -> PPi + AMP + L-Arginyl-tRNA in the cytosol. L-Arginine:tRNA(Arg) ligase (AMP-forming) (EC 6.1.1.19), no gene assigned.
- ATP + H+ + L-Asparagine + tRNA(Asn) -> PPi + AMP + Asn-tRNA(Asn) in the cytosol. L-Asparagine:tRNA(Asn) ligase (AMP-forming) (EC 6.1.1.22), no gene assigned.
- ATP + H+ + L-Cysteine + tRNA(Cys) -> PPi + AMP + L-Cysteinyl-tRNA(Cys) in the cytosol. L-Cysteine:tRNA(Cys) ligase (AMP-forming) (EC 6.1.1.16), no gene assigned.
- ATP + L-Glutamine + H+ + tRNA(Gln) -> PPi + AMP + Gln-tRNA(Gln) in the cytosol. L-Glutamine:tRNA(Gln) ligase (AMP-forming) (EC 6.1.1.18), no gene assigned.
- ATP + Glycine + H+ + tRNA(Gly) -> PPi + AMP + Glycyl-tRNA(Gly) in the cytosol. Glycine:tRNA(Gly) ligase (AMP-forming) (EC 6.1.1.14), no gene assigned.
- ATP + H+ + L-Histidine + tRNA(His) -> PPi + AMP + L-Histidyl-tRNA(His) in the cytosol. L-Histidine:tRNA(His) ligase (AMP-forming) (EC 6.1.1.21), no gene assigned.
- ATP + H+ + L-Isoleucine + tRNA(Ile) -> PPi + AMP + L-Isoleucyl-tRNA(Ile) in the cytosol. L-Isoleucine:tRNA(Ile) ligase (AMP-forming) (EC 6.1.1.5), no gene assigned.
- ATP + H+ + L-Leucine + tRNA(Leu) -> PPi + AMP + L-Leucyl-tRNA in the cytosol. L-Leucine:tRNA(Leu) ligase (AMP-forming) (EC 6.1.1.4), no gene assigned.
- ATP + L-Methionine + H+ + tRNA(Met) -> PPi + AMP + L-Methionyl-tRNA in the cytosol. L-Methionine:tRNAMet ligase (AMP-forming) (EC 6.1.1.10), no gene assigned.
- ATP + L-Phenylalanine + H+ + tRNA(Phe) -> PPi + AMP + L-Phenylalanyl-tRNA(Phe) in the cytosol. L-Phenylalanine:tRNA(Ala) ligase (AMP-forming) (EC 6.1.1.20), no gene assigned.
- ATP + H+ + L-Proline + tRNA(Pro) -> PPi + AMP + L-Prolyl-tRNA(Pro) in the cytosol. L-Proline:tRNA(Pro) ligase (AMP-forming) (EC 6.1.1.15), no gene assigned.
- ATP + L-Serine + tRNA(Ser) -> PPi + AMP + L-Seryl-tRNA(Ser) in the cytosol. L-Serine:tRNA(Ser) ligase (AMP-forming) (EC 6.1.1.11), no gene assigned.
- ATP + L-Threonine + tRNA(Thr) -> PPi + AMP + L-Threonyl-tRNA(Thr) in the cytosol. L-Threonine:tRNA(Thr) ligase (AMP-forming) (EC 6.1.1.3), no gene assigned.
- ATP + L-Tryptophan + H+ + tRNA(Trp) -> PPi + AMP + L-Tryptophanyl-tRNA(Trp) in the cytosol. L-Tryptophan -tRNA(Trp) ligase (AMP-forming) (EC 6.1.1.2), no gene assigned.
- ATP + H+ + L-Valine + tRNA(Val) -> PPi + AMP + L-Valyl-tRNA(Val) in the cytosol. L-Valine:tRNAVal ligase (AMP-forming) (EC 6.1.1.9), no gene assigned.
- ATP + L-Aspartate + H+ + tRNA(Asp) -> PPi + AMP + L-Aspartyl-tRNA(Asp) in the cytosol. L-Aspartate:tRNA(Asp) ligase (AMP-forming) (EC 6.1.1.12, 6.1.1.23), no gene assigned.

Subsystem: Aminoacyl-tRNA biosynthesis